Chorismate biosynthesis in Jatrophihabitans endophyticus

Class: Metabolic intermediate biosynthesis. Proteins placed by automatic annotation (unreviewed entries).

Sub-pathway: chorismate from D-erythrose 4-phosphate and phosphoenolpyruvate
Step 1 of 7: 3-deoxy-7-phosphoheptulonate synthase (EC 2.5.1.54). Genes: SAMN05443575_2355 (A0A1M5L5B7)
  D-erythrose 4-phosphate + phosphoenolpyruvate + H2O = 7-phospho-2-dehydro-3-deoxy-D-arabino-heptonate + phosphate [RHEA:14717]
Step 2 of 7: 3-dehydroquinate synthase (EC 4.2.3.4). Genes: aroB (SAMN05443575_2498, A0A1M5LMP4)
  7-phospho-2-dehydro-3-deoxy-D-arabino-heptonate = 3-dehydroquinate + phosphate [RHEA:21968]
Step 3 of 7: 3-dehydroquinate dehydratase (EC 4.2.1.10). Genes: aroQ (SAMN05443575_2499, A0A1M5LND5)
  3-dehydroquinate = 3-dehydroshikimate + H2O [RHEA:21096]
Step 5 of 7: shikimate kinase (EC 2.7.1.71). Genes: aroK (SAMN05443575_0347, A0A1M5CTD9), aroK (SAMN05443575_2497, A0A1M5LPQ5)
  shikimate + ATP = 3-phosphoshikimate + ADP + H(+) [RHEA:13121]
Step 6 of 7: 3-phosphoshikimate 1-carboxyvinyltransferase (EC 2.5.1.19). Genes: aroA (SAMN05443575_0840, A0A1M5EB53)
  3-phosphoshikimate + phosphoenolpyruvate = 5-O-(1-carboxyvinyl)-3-phosphoshikimate + phosphate [RHEA:21256]
Step 7 of 7: chorismate synthase (EC 4.2.3.5). Genes: aroC (SAMN05443575_2496, A0A1M5LMU0)
  5-O-(1-carboxyvinyl)-3-phosphoshikimate = chorismate + phosphate [RHEA:21020]
